Organism: Trichophyton interdigitale MR816. Proteins placed by automatic annotation (unreviewed entries).

Other members. Genes: H109_04659 (A0A059J6F2)

Pathway: IMP biosynthesis via salvage pathway (purine metabolism) in Trichophyton interdigitale MR816.
